Pathway: Biosynthesis of unsaturated fatty acids - Nocardioides aquaticus
KEGG pathway naqu01040
Organism: Nocardioides aquaticus (Prokaryotes > Bacteria > Actinomycetota > Nocardioides)
Genes are placed on KEGG's reference pathway by orthology. The organism may not use every step.
Class: Metabolism > Lipid metabolism

[Reactions]
* (6Z,9Z,12Z,15Z,18Z,21Z)-Tetracosahexaenoyl-CoA => (2E,6Z,9Z,12Z,15Z,18Z,21Z)-Tetracosaheptaenoyl-CoA. (6Z,9Z,12Z,15Z,18Z,21Z)-Tetracosahexaenoyl-CoA + Oxygen <=> (2E,6Z,9Z,12Z,15Z,18Z,21Z)-Tetracosaheptaenoyl-CoA + Hydrogen peroxide (R07934, EC 1.3.3.6). Catalysed by acyl-CoA oxidase: carC_1 (ENKNEFLB_00564).
* (6Z,9Z,12Z,15Z,18Z)-Tetracosapentaenoyl-CoA => (2E,6Z,9Z,12Z,15Z,18Z)-Tetracosahexaenoyl-CoA. (6Z,9Z,12Z,15Z,18Z)-Tetracosapentaenoyl-CoA + Oxygen <=> (2E,6Z,9Z,12Z,15Z,18Z)-Tetracosahexaenoyl-CoA + Hydrogen peroxide (R07950, EC 1.3.3.6). Catalysed by acyl-CoA oxidase: carC_1.
* Palmitoyl-CoA => Hexadecanoic acid. Palmitoyl-CoA + H2O <=> CoA + Hexadecanoic acid (R01274, EC 3.1.2.20). Catalysed by acyl-CoA thioesterase II: tesB (ENKNEFLB_02566).
* Links Stearoyl-CoA and Oleoyl-CoA. Stearoyl-CoA + NADPH + H+ + Oxygen <=> Oleoyl-CoA + NADP+ + 2 H2O (R12048, EC 1.14.19.-). Catalysed by NADPH-dependent stearoyl-CoA 9-desaturase: desA3_2 (ENKNEFLB_01824), desA3_4 (ENKNEFLB_04286); stearoyl-CoA 9-desaturase NADPH oxidoreductase: ENKNEFLB_01823, ENKNEFLB_04287, ENKNEFLB_00302.
